Redox homeostasis > enzymatic reactive oxygen scavenging > superoxide dismutase activities > iron superoxide dismutase (FSD)
Saccharum spontaneum, MapMan bin assignment (PLAZA 5.0)

Identifier: 10.2.1.1
Parent bin: Redox homeostasis > enzymatic reactive oxygen scavenging > superoxide dismutase activities

Genes assigned to this bin (3):
- Sspon.08G0017110-1A
- Sspon.08G0017110-2B
- Sspon.08G0017110-3D
